Organism: Commensalibacter intestini. Proteins placed by automatic annotation (unreviewed entries).

Member: 3-hydroxyacyl-CoA dehydrogenase (EC 1.1.1.35). Genes: fadB (HK18_00520, A0A251ZT80)
  a (3S)-3-hydroxyacyl-CoA + NAD(+) = a 3-oxoacyl-CoA + NADH + H(+) [RHEA:22432]

Pathway: fatty acid beta-oxidation (lipid metabolism) in Commensalibacter intestini.
